A KEGG organism pathway
Organism: Ruegeria conchae (Prokaryotes > Bacteria > Alphaproteobacteria > Ruegeria)
Derived from the reference map by orthology, which does not show that the pathway is active here.

Reaction sequence 1:
1) D-Glucose 1-phosphate => dTDP-glucose. dTTP + D-Glucose 1-phosphate <=> Diphosphate + dTDP-glucose (R02328, EC 2.7.7.24). Catalysed by glucose-1-phosphate thymidylyltransferase: rfbA (K3740_21275).
2) dTDP-glucose => dTDP-4-oxo-6-deoxy-D-glucose. dTDP-glucose <=> dTDP-4-oxo-6-deoxy-D-glucose + H2O (R06513, EC 4.2.1.46). Catalysed by dTDP-glucose 4,6-dehydratase: rfbB (K3740_21285).
3) dTDP-4-oxo-6-deoxy-D-glucose <=> dTDP-4-dehydro-beta-L-rhamnose (R06514, EC 5.1.3.13). Catalysed by dTDP-4-dehydrorhamnose 3,5-epimerase: rfbC (K3740_21290).
4) dTDP-4-dehydro-beta-L-rhamnose => dTDP-L-rhamnose. dTDP-L-rhamnose + NADP+ <=> dTDP-4-dehydro-beta-L-rhamnose + NADPH + H+ (R02777, EC 1.1.1.133). Catalysed by dTDP-4-dehydrorhamnose reductase: rfbD (K3740_21280).

Reaction sequence 2:
1) GDP-mannose => GDP-4-dehydro-6-deoxy-D-mannose. GDP-mannose <=> GDP-4-dehydro-6-deoxy-D-mannose + H2O (R00888, EC 4.2.1.47). Catalysed by GDPmannose 4,6-dehydratase: gmd (K3740_22290).
2) GDP-4-dehydro-6-deoxy-D-mannose => GDP-L-fucose. GDP-L-fucose + NADP+ <=> GDP-4-dehydro-6-deoxy-D-mannose + NADPH + H+ (R05692, EC 1.1.1.271). Catalysed by GDP-L-fucose synthase: K3740_22285.

Reaction sequence 3 (genes listed for only part of it):
1) UDP-N-acetyl-alpha-D-glucosamine => UDP-N-acetyl-2-amino-2-deoxy-D-glucuronate. UDP-N-acetyl-alpha-D-glucosamine + 2 NAD+ + H2O <=> UDP-N-acetyl-2-amino-2-deoxy-D-glucuronate + 2 NADH + 2 H+ (R00421, EC 1.1.1.136). Catalysed by UDP-N-acetyl-D-glucosamine dehydrogenase: K3740_17760.
2) UDP-N-acetyl-2-amino-2-deoxy-D-glucuronate => UDP-2-acetamido-2-deoxy-alpha-D-ribo-hex-3-uluronate. UDP-N-acetyl-2-amino-2-deoxy-D-glucuronate + NAD+ <=> UDP-2-acetamido-2-deoxy-alpha-D-ribo-hex-3-uluronate + NADH + H+ (R10140, EC 1.1.1.335). Catalysed by UDP-N-acetyl-2-amino-2-deoxyglucuronate dehydrogenase: K3740_17735.
3) UDP-2-acetamido-2-deoxy-alpha-D-ribo-hex-3-uluronate => UDP-2-acetamido-3-amino-2,3-dideoxy-alpha-D-glucuronate. UDP-2-acetamido-2-deoxy-alpha-D-ribo-hex-3-uluronate + L-Glutamate <=> UDP-2-acetamido-3-amino-2,3-dideoxy-alpha-D-glucuronate + 2-Oxoglutarate (R10141, EC 2.6.1.98). Catalysed by UDP-2-acetamido-2-deoxy-ribo-hexuluronate aminotransferase: K3740_17745.
4) UDP-2-acetamido-3-amino-2,3-dideoxy-alpha-D-glucuronate => UDP-2,3-diacetamido-2,3-dideoxy-alpha-D-glucuronate. Reaction R10100. No gene is listed for this step.
5) UDP-2,3-diacetamido-2,3-dideoxy-alpha-D-glucuronate <=> UDP-2,3-diacetamido-2,3-dideoxy-alpha-D-mannuronate (R09600, EC 5.1.3.23). Catalysed by UDP-GlcNAc3NAcA epimerase: wecB (K3740_17755).

Reaction sequence 4 (genes listed for only part of it):
1) D-Ribulose 5-phosphate <=> D-Arabinose 5-phosphate. D-Arabinose 5-phosphate <=> D-Ribulose 5-phosphate (R01530, EC 5.3.1.13). Catalysed by arabinose-5-phosphate isomerase: K3740_19090.
2) D-Arabinose 5-phosphate => 3-Deoxy-D-manno-octulosonate 8-phosphate. 3-Deoxy-D-manno-octulosonate 8-phosphate + Orthophosphate <=> Phosphoenolpyruvate + D-Arabinose 5-phosphate + H2O (R03254, EC 2.5.1.55). Catalysed by 2-dehydro-3-deoxyphosphooctonate aldolase (KDO 8-P synthase): kdsA (K3740_13170).
3) 3-Deoxy-D-manno-octulosonate 8-phosphate => 3-Deoxy-D-manno-octulosonate. Reaction R03350. No gene is listed for this step.
4) 3-Deoxy-D-manno-octulosonate => CMP-3-deoxy-D-manno-octulosonate. CTP + 3-Deoxy-D-manno-octulosonate <=> Diphosphate + CMP-3-deoxy-D-manno-octulosonate (R03351, EC 2.7.7.38). Catalysed by 3-deoxy-manno-octulosonate cytidylyltransferase (CMP-KDO synthetase): K3740_18405.

Further reactions:
  UDP-N-acetyl-alpha-D-glucosamine => UDP-2-acetamido-2,6-dideoxy-beta-L-arabino-hexos-4-ulose. UDP-N-acetyl-alpha-D-glucosamine <=> UDP-2-acetamido-2,6-dideoxy-beta-L-arabino-hexos-4-ulose + H2O (R09697, EC 4.2.1.115). Catalysed by UDP-N-acetylglucosamine 4,6-dehydratase: pseB (K3740_12960).
  UDP-glucose => UDP-glucuronate. UDP-glucose + H2O + 2 NAD+ <=> UDP-glucuronate + 2 NADH + 2 H+ (R00286, EC 1.1.1.22). Catalysed by UDPglucose 6-dehydrogenase: K3740_22630.
  D-Mannose 1-phosphate <=> GDP-mannose. GTP + D-Mannose 1-phosphate <=> Diphosphate + GDP-mannose (R00885, EC 2.7.7.13). Catalysed by mannose-1-phosphate guanylyltransferase / mannose-6-phosphate isomerase: K3740_22275.
  D-Glucose 1-phosphate <=> UDP-glucose. UTP + D-Glucose 1-phosphate <=> Diphosphate + UDP-glucose (R00289, EC 2.7.7.9). Catalysed by UTP--glucose-1-phosphate uridylyltransferase: galU (K3740_22270).
  N-Acetyl-alpha-D-glucosamine 1-phosphate => UDP-N-acetyl-alpha-D-glucosamine. UTP + N-Acetyl-alpha-D-glucosamine 1-phosphate <=> Diphosphate + UDP-N-acetyl-alpha-D-glucosamine (R00416, EC 2.7.7.23). Catalysed by bifunctional UDP-N-acetylglucosamine pyrophosphorylase / glucosamine-1-phosphate N-acetyltransferase: glmU (K3740_12070).

Name of this pathway: O-Antigen nucleotide sugar biosynthesis - Ruegeria conchae
KEGG pathway rcon00541
Class: Metabolism > Glycan biosynthesis and metabolism

Modules complete in this genome:
  dTDP-L-Rha biosynthesis, Glc-1P => dTDP-L-Rha (M00793)
  GDP-L-Fuc biosynthesis, GDP-Man => GDP-L-Fuc (M01016)
